Organism: Rhodovulum kholense. Proteins placed by automatic annotation (unreviewed entries).

Member: dTDP-4-dehydrorhamnose 3,5-epimerase (EC 5.1.3.13). Genes: C8N38_1196 (A0A8E2VGK3), C8N38_10834 (A0A8E2VIQ5)
  dTDP-4-dehydro-6-deoxy-alpha-D-glucose = dTDP-4-dehydro-beta-L-rhamnose [RHEA:16969]
Member: dTDP-4-dehydrorhamnose reductase (EC 1.1.1.133). Genes: C8N38_1198 (A0A8E2VIN4)
  dTDP-beta-L-rhamnose + NADP(+) = dTDP-4-dehydro-beta-L-rhamnose + NADPH + H(+) [RHEA:21796]

Pathway: dTDP-L-rhamnose biosynthesis (carbohydrate biosynthesis) in Rhodovulum kholense.
